# Protein biosynthesis > organelle machinery > plastidial ribosome > large ribosomal subunit proteome > component psRPL34

Organism: Aegilops tauschii
Source: MapMan bin assignment (PLAZA 5.0)

Genes assigned to this bin (1):
- AET3Gv20754100

Identifier: 17.7.2.1.29
Parent bin: Protein biosynthesis > organelle machinery > plastidial ribosome > large ribosomal subunit proteome
